Organism: Candidatus Enterococcus testudinis. Proteins placed by automatic annotation (unreviewed entries).

Sub-pathway: CoA from (R)-pantothenate
Step 1 of 5: pantothenate kinase (EC 2.7.1.33). Genes: coaA (A5886_000252, A0A242A2L2)
  (R)-pantothenate + ATP = (R)-4'-phosphopantothenate + ADP + H(+) [RHEA:16373]
Step 4 of 5: pantetheine-phosphate adenylyltransferase (EC 2.7.7.3). Genes: coaD (A5886_001374, A0A242A5I3)
  (R)-4'-phosphopantetheine + ATP + H(+) = 3'-dephospho-CoA + diphosphate [RHEA:19801]
Step 5 of 5: dephospho-CoA kinase (EC 2.7.1.24). Genes: coaE (A5886_001386, A0A242A5W7)
  3'-dephospho-CoA + ATP = ADP + CoA + H(+) [RHEA:18245]

Pathway: coenzyme A biosynthesis (cofactor biosynthesis) in Candidatus Enterococcus testudinis.
